Glutathione metabolism in Amycolatopsis japonica

Class: Sulfur metabolism. Proteins placed by automatic annotation (unreviewed entries).

Member: gamma-glutamyltransferase (EC 2.3.2.2); glutathione gamma-glutamate hydrolase (EC 3.4.19.13). Genes: ggt (AJAP_25065, A0A075UZK0)
  an N-terminal (5-L-glutamyl)-[peptide] + an alpha-amino acid = 5-L-glutamyl amino acid + an N-terminal L-alpha-aminoacyl-[peptide] [RHEA:23904]
  an S-substituted glutathione + H2O = an S-substituted L-cysteinylglycine + L-glutamate [RHEA:59468]
  glutathione + H2O = L-cysteinylglycine + L-glutamate [RHEA:28807]
